Organism: Bifidobacterium choerinum. Proteins placed by automatic annotation (unreviewed entries).

Sub-pathway: UDP-N-acetyl-alpha-D-glucosamine from N-acetyl-alpha-D-glucosamine 1-phosphate
Step 1 of 1: UDP-N-acetylglucosamine diphosphorylase (EC 2.7.7.23); glucosamine-1-phosphate N-acetyltransferase (EC 2.3.1.157). Genes: glmU (BCHO_0752, A0A087AEY4)
  N-acetyl-alpha-D-glucosamine 1-phosphate + UTP + H(+) = UDP-N-acetyl-alpha-D-glucosamine + diphosphate [RHEA:13509]
  alpha-D-glucosamine 1-phosphate + acetyl-CoA = N-acetyl-alpha-D-glucosamine 1-phosphate + CoA + H(+) [RHEA:13725]

Pathway: UDP-N-acetyl-alpha-D-glucosamine biosynthesis (nucleotide-sugar biosynthesis) in Bifidobacterium choerinum.
